One carbon pool by folate in Pseudorhizobium banfieldiae
Subsystem of KBase model GCF_000967425.1, a genome-scale metabolic model of Pseudorhizobium banfieldiae. It holds 8 reactions and 6 genes.
The model file names no subsystems; reactions are grouped by the subsystem or pathway that their identifiers have in BiGG, VMH, KEGG or MetaCyc, so a group may be only a fragment of its pathway.

- NADP + 5-Methyltetrahydrofolate ⇌ NADPH + H+ + 5-10-Methylenetetrahydrofolate in the cytosol. 5-methyltetrahydrofolate:NADP+ oxidoreductase (EC 1.5.1.20), encoded by NT26_RS10415 and NT26_RS09590.
- NADP + 5-10-Methylenetetrahydrofolate ⇌ NADPH + 5-10-Methenyltetrahydrofolate in the cytosol. 5,10-methylenetetrahydrofolate:NADP+ oxidoreductase (EC 1.5.1.5), encoded by NT26_RS01245.
- H2O + 5-10-Methenyltetrahydrofolate ⇌ H+ + 10-Formyltetrahydrofolate in the cytosol. 5,10-Methenyltetrahydrofolate 5-hydrolase(decyclizing) (EC 3.5.4.9), encoded by NT26_RS11400 or NT26_RS01245.
- ATP + Formate + Tetrahydrofolate ⇌ ADP + Phosphate + 10-Formyltetrahydrofolate in the cytosol. Formate:tetrahydrofolate ligase (ADP-forming) (EC 6.3.4.3), encoded by NT26_RS11400.
- NAD + 5-Methyltetrahydrofolate ⇌ NADH + H+ + 5-10-Methylenetetrahydrofolate in the cytosol. 5-methyltetrahydrofolate:NAD+ oxidoreductase (EC 1.5.1.20), encoded by NT26_RS10415 and NT26_RS09590.
- ATP + 5-Formyltetrahydrofolate → ADP + Phosphate + 5-10-Methenyltetrahydrofolate in the cytosol. 5-Formyltetrahydrofolate cyclo-ligase (ADP-forming) (EC 6.3.3.2), encoded by NT26_RS12805.
- NADP + Tetrahydrofolate ⇌ NADPH + H+ + Dihydrofolate in the cytosol. 5,6,7,8-Tetrahydrofolate:NADP+ oxidoreductase (EC 1.5.1.3), encoded by NT26_RS10095.
- NADP + Dihydrofolate ⇌ NADPH + H+ + Folate in the cytosol. Dihydrofolate:NADP+ oxidoreductase (EC 1.5.1.3), encoded by NT26_RS10095.

Genes: NT26_RS10415, NT26_RS09590, NT26_RS01245, NT26_RS11400, NT26_RS12805, NT26_RS10095